Tetrahydrofolate interconversion in Buttiauxella izardii

Class: One-carbon metabolism. Proteins placed by automatic annotation (unreviewed entries).

Member: glycine hydroxymethyltransferase (EC 2.1.2.1). Genes: glyA (D6029_13965, A0A3A5JQF5)
  (6R)-5,10-methylene-5,6,7,8-tetrahydrofolate + glycine + H2O = (6S)-5,6,7,8-tetrahydrofolate + L-serine [RHEA:15481]
Member: methylenetetrahydrofolate reductase (NADH) (EC 1.5.1.54); methylenetetrahydrofolate reductase [NAD(P)H] (EC 1.5.1.20). Genes: D6029_21710 (A0A3A5JJ89)
  (6S)-5-methyl-5,6,7,8-tetrahydrofolate + NAD(+) = (6R)-5,10-methylene-5,6,7,8-tetrahydrofolate + NADH + H(+) [RHEA:19821]
Member: methenyltetrahydrofolate cyclohydrolase (EC 3.5.4.9); methylenetetrahydrofolate dehydrogenase (NADP(+)) (EC 1.5.1.5). Genes: folD (D6029_08085, A0A3A5K4W7)
  (6R)-5,10-methenyltetrahydrofolate + H2O = (6R)-10-formyltetrahydrofolate + H(+) [RHEA:23700]
  (6R)-5,10-methylene-5,6,7,8-tetrahydrofolate + NADP(+) = (6R)-5,10-methenyltetrahydrofolate + NADPH [RHEA:22812]
